Regulon: 74950 targets
Species: Selaginella moellendorffii
Database: PlantRegMap
Method: promoter scan with the factor's binding motif, no further support

Genes with the motif in their promoter (278):
421325, 54208, 103411, 6707, 431879, 403588, 76299, 230879, 442455, 232997, 413060, 85838, 119186, 405087, 136870, 88947, 440171, 442394, 56382, 127605, 408998, 422692, 402093, 426620, 441930,
139516, 126849, 140773, 15530, 19213, 415650, 231223, 407337, 38714, 425409, 122484, 417418, 108969, 271457, 170158, 415204, 431830, 75211, 123361, 415231, 419267, 77030, 169577, 415651, 74706,
6548, 101464, 14315, 100582, 419667, 26454, 270381, 107803, 54187, 91777, 57071, 230014, 411496, 420662, 26984, 19754, 36388, 230204, 78117, 416845, 405212, 89776, 138670, 266696, 173599,
421492, 411710, 77174, 233193, 416212, 7944, 152815, 228059, 423093, 404869, 29401, 133435, 86187, 111571, 402836, 109921, 107379, 8028, 87459, 431396, 427814, 96903, 98279, 414152, 415268,
415314, 125729, 45393, 80092, 270683, 431567, 124067, 429442, 66864, 405078, 90513, 170659, 27935, 87015, 52345, 95239, 80115, 154179, 19708, 98591, 411309, 414779, 83698, 410408, 422485,
414590, 80059, 405091, 406729, 35439, 418853, 17495, 422030, 69294, 430582, 33558, 406127, 75187, 112759, 105899, 418663, 4601, 414778, 121264, 45528, 100511, 81490, 58956, 441996, 422160,
16621, 96899, 425182, 65861, 428897, 147933, 420737, 43109, 160384, 109240, 438534, 421248, 94, 96714, 58944, 426884, 79275, 93519, 413591, 79804, 27090, 412332, 113885, 421249, 403171,
99143, 413865, 64765, 102826, 93949, 138671, 411335, 416306, 233397, 440751, 126683, 405158, 99428, 13111, 424104, 73342, 129166, 28501, 84581, 417577, 420004, 404181, 413160, 177501, 117332,
93286, 405292, 402057, 437787, 39471, 115361, 64323, 128137, 3542, 175869, 126285, 417213, 27726, 77156, 123971, 93997, 408062, 232165, 411714, 123499, 442586, 132709, 415327, 422156, 171005,
418707, 428160, 12954, 111477, 419445, 404559, 92671, 112419, 402727, 124314, 138230, 73754, 420513, 269750, 71144, 413348, 149115, 404489, 404561, 411713, 419451, 409245, 268781, 229487, 411677,
77558, 428860, 409003, 425367, 429765, 147110, 92836, 4297, 420540, 418179, 85520, 423115, 99131, 409820, 410684, 423213, 424600, 411498, 231523, 107247, 80181, 140547, 438307, 75660, 137836,
17587, 402575, 404562
